Organism: Canis lupus familiaris

Ligands in cell-cell communication lists:
AVP: listed by ConnectomeDB2025; inferred from the human pair; PMID 10519430, 10780976, 10866830, 12446593, 15084136, 1560825, 16158071, 8106369, 9264324, 9322919, 9334232, 9459574, 9864265, 9884074
OXT: listed by ConnectomeDB2025; inferred from the human pair; PMID 31664130

Receptor: AVPR1A